A KEGG organism pathway
Organism: Brevibacterium spongiae (Prokaryotes > Bacteria > Actinomycetota > Brevibacterium)
Derived from the reference map by orthology, which does not show that the pathway is active here.

Reactions
- L-Selenocysteine => L-Alanine + Hydrogen selenide. L-Selenocysteine + Reduced acceptor <=> Hydrogen selenide + L-Alanine + Acceptor (R03599, EC 4.4.1.16). Catalysed by cysteine desulfurase / selenocysteine lyase: L1F31_09805.
- Hydrogen selenide => Selenophosphoric acid. ATP + Hydrogen selenide + H2O <=> AMP + Selenophosphoric acid + Orthophosphate (R03595, EC 2.7.9.3). Catalysed by selenide, water dikinase: selD (L1F31_18285).
- L-Seryl-tRNA(Sec) + Selenophosphoric acid => L-Selenocysteinyl-tRNA(Sec). L-Seryl-tRNA(Sec) + Selenophosphoric acid <=> L-Selenocysteinyl-tRNA(Sec) + Orthophosphate (R08219, EC 2.9.1.1). Catalysed by L-seryl-tRNA(Ser) seleniumtransferase: selA (L1F31_18270).
- Selenate => Adenylyl selenate. ATP + Selenate <=> Diphosphate + Adenylyl selenate (R04929, EC 2.7.7.4). Catalysed by sulfate adenylyltransferase subunit 1: L1F31_02940; sulfate adenylyltransferase subunit 2: L1F31_02935.
- L-Selenocysteine => L-Selenocystathionine. O-Phosphorylhomoserine + L-Selenocysteine <=> L-Selenocystathionine + Orthophosphate (R04944, EC 2.5.1.48). Catalysed by cystathionine gamma-synthase: L1F31_14980, L1F31_16735.
- Selenohomocysteine => L-Selenomethionine. Selenohomocysteine + 5-Methyltetrahydropteroyltri-L-glutamate <=> L-Selenomethionine + Tetrahydropteroyltri-L-glutamate (R09365, EC 2.1.1.14). Catalysed by 5-methyltetrahydropteroyltriglutamate--homocysteine methyltransferase: L1F31_03635, metE (L1F31_05710).
- L-Selenomethionine => Methaneselenol. L-Selenomethionine + H2O <=> Methaneselenol + Ammonia + 2-Oxobutanoate (R04770, EC 4.4.1.11). Catalysed by methionine-gamma-lyase: L1F31_09005.
- L-Selenomethionine => Selenomethionyl-tRNA(Met). ATP + L-Selenomethionine + tRNA(Met) <=> AMP + Diphosphate + Selenomethionyl-tRNA(Met) (R04773, EC 6.1.1.10). Catalysed by methionyl-tRNA synthetase: metG (L1F31_13935).
- L-Selenocysteine => L-Selenocystathionine. O-Succinyl-L-homoserine + L-Selenocysteine <=> L-Selenocystathionine + Succinate (R04946, EC 2.5.1.48). Catalysed by cystathionine gamma-synthase: L1F31_14980, L1F31_16735.
- Selenite => Hydrogen selenide. Hydrogen selenide + 3 NADP+ + 3 H2O <=> Selenite + 3 NADPH + 5 H+ (R03596, EC 1.8.1.9). Catalysed by thioredoxin reductase (NADPH): trxB (L1F31_00745), trxB (L1F31_18530).
- Methylselenic acid => Methaneselenol. 2 NADPH + 2 H+ + Methylselenic acid <=> 2 NADP+ + 2 H2O + Methaneselenol (R09372, EC 1.8.1.9). Catalysed by thioredoxin reductase (NADPH): trxB.

Compounds on the reference map, across all species
Protein; L-Alanine; Hydrogen selenide; Dimethyl selenide; Selenophosphoric acid; L-Selenomethionine; Selenomethionyl-tRNA(Met); Selenite; Adenylyl selenate; L-Selenocysteine; Se-Methyl-L-selenocysteine; Se-Methylselenomethionine; gamma-Glutamyl-Se-methylselenocysteine; Selenate; Selenohomocysteine; L-Selenocystathionine; Methaneselenol; L-Seryl-tRNA(Sec); L-Selenocysteinyl-tRNA(Sec); O-Phosphoseryl-tRNA(Sec); Selenodiglutathione; Glutathioselenol; Trimethylselenonium; 1-Methylseleno-N-acetyl-D-galactosamine; Methylselenic acid; Methylselenopyruvate; Methylselenocysteine Se-oxide

This pathway is Selenocompound metabolism - Brevibacterium spongiae.
KEGG pathway bspo00450
Class: Metabolism > Metabolism of other amino acids
